Biosynthesis of unsaturated fatty acids - Psychromonas sp. CNPT3
KEGG pathway psy01040
Organism: Psychromonas sp. CNPT3 (Prokaryotes > Bacteria > other Gammaproteobacteria > Psychromonas)
Projected from a reference pathway through KEGG orthologs, so not all of it need apply to this organism.
Class: Metabolism > Lipid metabolism

Reactions
* Palmitoyl-CoA => Hexadecanoic acid. Palmitoyl-CoA + H2O <=> CoA + Hexadecanoic acid (R01274, EC 3.1.2.20, 3.1.2.-). Catalysed by acyl-CoA thioesterase II: PCNPT3_03795; acyl-CoA thioesterase: PCNPT3_01700.
